DNA replication in Endobacter medicaginis

Class: Genetic information processing. Proteins placed by automatic annotation (unreviewed entries).

Member: ribonucleoside-diphosphate reductase (EC 1.17.4.1). Genes: FHR90_000021 (A0A839UU51), FHR90_000020 (A0A839UUX5)
  a 2'-deoxyribonucleoside 5'-diphosphate + [thioredoxin]-disulfide + H2O = a ribonucleoside 5'-diphosphate + [thioredoxin]-dithiol [RHEA:23252]
